superpathway of pyrimidine deoxyribonucleoside salvage

Organism: Ananas comosus
Source: PineappleCyc enzyme list, placed on PMN pathways by enzyme name (computationally predicted pathway/genome database)

Identifier: PWY-7200
Pathway class: Pyrimidine Nucleotide Salvage
Sub-pathways: pyrimidine deoxyribonucleosides salvage; pyrimidine deoxyribonucleotide phosphorylation
Evidence in the reference record: computational

Summary (from the reference record of this pathway):
General Background Deoxyribonucleotides are synthesised de novo at the diphosphate level through reduction of the 2’-hydroxyl group of the corresponding ribonucleotides (see pyrimidine deoxyribonucleotides de novo biosynthesis I). This reduction is mediated by the key enzyme ribonucleoside-diphosphate reductase. The de novo synthesis of ribonucleotides is very expensive, and organisms have adapted to salvage potential precursors from their environment. Since nucleotides can not be imported into the cell due to the negative charge of the phosphate groups, salvage is limited to free bases and nucleosides. Salvage is very important for many types of organisms and cells. It has been shown that in quiescent or terminally differentiated mammalian cells, resting in the G0 phase, ribonucleotide reductase is not produced due to a block during transcription and the cells rely on salvage for deoxyribonucleotides for DNA repair [PMID 3044582, 1696835]. Similarly, the salvage pathway is the sole provider of deoxyribonucleotides to be used in DNA repair or mitochondrial DNA replication in G1 cells. Studies with the plant Arabidopsis thaliana showed that uracil salvage is necessary for early development [PMID 19563437] and that uridine salvage plays a crucial role in photoassimilate allocation and partioning [PMID 21828290]. The deoxyribonucleosides enter through the cell membrane by facilitated diffusion via a low affinity, high capacity, non-concentrative nucleoside carrier protein with a wide specificity, possessed by almost all animal cells [PMID 3048401]. The next step in the salvage pathway is the phosphorylation of the nucleosides to monophosphates. Once phosphorylation occurs, the nucleotides are trapped intracellularly due to their negative charge. About This Pathway Deoxyribonucleoside kinases salvage deoxyribonucleosides by phosphorylating them at the 5' position. The key enzymes in the salvage of pyrimidine deoxyribonucleosides are thymidine kinase (EC 2.7.1.21), (which also phosphorylates deoxyuridine) and deoxycytidine kinase (EC 2.7.1.74). This salvage pathway is well characterized in bacteria [PMID 402352], mammals [PMID 7494863], and plants [PMID 22897443]. Mammalian cells contain both of these kinases. In humans deoxycytidine kinase is encoded by the DCK gene, while two isozymes, encoded by TK1 and TK2, catalyze thymidine kinase activity [PMID 6281270, 8380161]. Arabidopsis thaliana posseses two thymidine kinase genes (TK1a and TK1b), and a broad substrate range deoxynucleoside kinase encoded by a single DNK gene that can phosphorylate both 2'-deoxyuridine and 2'-deoxycytidine [PMID 22897443]. Most eubacteria also employ this salvage pathway. However, some organisms, including Escherichia coli and Salmonella enterica enterica serovar Typhi, lack the enzyme that phosphorylates deoxycytidine. The yeast Saccharomyces cerevisiae does not have any deoxyribonucleoside kinases, and thus does not possess this pathway. In addition to these two kinases, the pathway also shows how 2'-deoxycytidine can be salvaged for the synthesis of deoxythymidine nucleotides. This is enabled by deamination to 2'-deoxyuridine, followed by phosphorylation by thymidine kinase to form dUMP. The latter can be converted directly to dTMP by the action of thymidylate synthase (EC 2.1.1.45). Once formed, the monophosphates are phosphorylated further to form the triphosphates that are required for DNA synthesis. dTMP is phosphorylated to the diphosphate form by a specific dTMP kinase (EC 2.7.4.9), while dCMP is phosphorylated in eukaryotes by the bifunctional UMP/CMP kinase (EC 2.7.4.14) and in prokaryotes by a dedicated (d)CMP kinase (EC 2.7.4.25). Both diphosphates, dUDP and dCDP, are phosphorylated to the triphosphate forms by the broad-substrate range nucleoside-diphosphate kinase (EC 2.7.4.6).

Steps:
[pyrimidine deoxyribonucleosides salvage]
1. H+ + H2O + 2'-deoxycytidine => 2'-deoxyuridine + ammonium (EC 3.5.4.5; CYTIDEAM-RXN)
   no enzyme is linked to this step in the database
2. 2'-deoxyuridine + ATP => H+ + dUMP + ADP (EC 2.7.1.145, 2.7.1.21; DURIDKI-RXN)
   no enzyme is linked to this step in the database
3. a 5,10-methylenetetrahydrofolate + dUMP => dTMP + a 7,8-dihydrofolate (EC 2.1.1.45; THYMIDYLATESYN-RXN)
   enzyme: thymidylate synthase, encoded by Aco012780, Aco020571
4. thymidine + ATP => H+ + dTMP + ADP (EC 2.7.1.145, 2.7.1.21; THYKI-RXN)
   enzyme: thymidine kinase, encoded by Aco012290, Aco018102, Aco031762, Aco003731
5. 2'-deoxycytidine + a nucleoside triphosphate => dCMP + a nucleoside diphosphate + H+ (EC 2.7.1.74; DEOXYCYTIDINE-KINASE-RXN)
   enzyme: 2'-deoxycytidine kinase, encoded by Aco003261, Aco011241
   follows step 1
[pyrimidine deoxyribonucleotide phosphorylation]
6. ATP + dCMP => ADP + dCDP (EC 2.7.4.25, 2.7.4.14, 2.7.4.13; RXN-7913)
   no enzyme is linked to this step in the database
7. ATP + dCDP => ADP + dCTP (EC 2.7.4.6; DCDPKIN-RXN)
   no enzyme is linked to this step in the database
8. ATP + dTMP => ADP + dTDP (EC 2.7.4.12, 2.7.4.13, 2.7.4.9; DTMPKI-RXN)
   enzyme: dTMP kinase, encoded by Aco003505, Aco013538, Aco007341
9. ATP + dTDP => ADP + dTTP (EC 2.7.4.6; DTDPKIN-RXN)
   no enzyme is linked to this step in the database

Genes (11): Aco012780, Aco020571, Aco012290, Aco018102, Aco031762, Aco003731, Aco003261, Aco011241, Aco003505, Aco013538, Aco007341
